# Araha.10968s0006 targets

Organism: Arabidopsis halleri
Source: PlantRegMap
Method: promoter motif matches that lie in conserved elements or pass the FunTFBS conservation filter

Targets with a functional binding site (FunTFBS) (44):
Araha.0550s0015, Araha.0661s0004, Araha.0738s0003, Araha.0746s0009, Araha.0783s0005, Araha.10072s0008, Araha.10294s0016, Araha.11084s0002, Araha.12494s0003, Araha.12520s0001, Araha.12666s0013, Araha.12776s0003, Araha.14782s0004, Araha.15345s0002, Araha.1578s0004, Araha.1578s0005, Araha.1578s0031, Araha.16225s0004, Araha.1623s0012, Araha.16804s0009, Araha.16804s0019, Araha.18278s0002, Araha.18670s0003, Araha.1956s0002, Araha.1956s0003,
Araha.2057s0002, Araha.21478s0005, Araha.23368s0028, Araha.23701s0003, Araha.31350s0001, Araha.32369s0002, Araha.3868s0012, Araha.4416s0004, Araha.4820s0005, Araha.54571s0003, Araha.6418s0004, Araha.6418s0005, Araha.6556s0003, Araha.6928s0001, Araha.7400s0001, Araha.7406s0007, Araha.7805s0003, Araha.7805s0004, Araha.8175s0022

Targets with a motif in a conserved element (127):
Araha.0018s0009 Araha.0152s0010 Araha.0393s0009 Araha.0443s0006 Araha.0684s0003 Araha.0898s0002 Araha.10371s0006 Araha.10509s0001 Araha.1084s0023 Araha.1084s0053 Araha.11221s0003 Araha.11287s0004 Araha.11372s0007 Araha.11756s0019 Araha.11756s0020 Araha.12348s0008 Araha.12691s0002 Araha.12776s0015 Araha.12821s0004 Araha.13516s0003 Araha.13521s0004 Araha.13532s0006 Araha.13578s0003 Araha.13672s0001 Araha.13692s0008
Araha.13949s0012 Araha.14317s0003 Araha.14682s0002 Araha.14813s0002 Araha.1503s0006 Araha.15383s0006 Araha.15555s0001 Araha.15624s0011 Araha.16799s0001 Araha.16807s0002 Araha.17390s0001 Araha.1861s0001 Araha.1906s0015 Araha.19354s0002 Araha.19466s0008 Araha.1971s0010 Araha.19997s0007 Araha.20392s0003 Araha.21617s0002 Araha.22287s0005 Araha.2296s0021 Araha.23115s0001 Araha.23444s0014 Araha.2389s0003 Araha.24337s0001
Araha.2452s0004 Araha.2499s0002 Araha.2504s0016 Araha.25327s0008 Araha.2541s0010 Araha.2549s0007 Araha.2597s0001 Araha.26185s0002 Araha.26207s0003 Araha.26289s0004 Araha.2660s0004 Araha.26867s0004 Araha.27238s0002 Araha.27834s0004 Araha.2817s0006 Araha.28810s0002 Araha.30213s0004 Araha.3034s0006 Araha.3034s0015 Araha.30910s0002 Araha.3134s0022 Araha.3199s0001 Araha.32227s0003 Araha.32655s0002 Araha.3284s0015
Araha.33615s0004 Araha.3403s0009 Araha.34230s0003 Araha.34335s0003 Araha.34438s0009 Araha.34834s0005 Araha.3495s0018 Araha.3596s0002 Araha.37115s0002 Araha.37560s0001 Araha.38658s0002 Araha.39649s0006 Araha.40718s0002 Araha.41597s0003 Araha.4194s0002 Araha.4309s0015 Araha.4706s0002 Araha.4706s0016 Araha.4736s0003 Araha.4737s0005 Araha.4866s0005 Araha.4867s0001 Araha.4954s0006 Araha.4965s0002 Araha.4968s0008
Araha.5052s0032 Araha.54171s0001 Araha.5421s0005 Araha.5497s0008 Araha.5575s0002 Araha.5579s0003 Araha.5599s0006 Araha.5618s0012 Araha.5635s0016 Araha.56374s0004 Araha.5854s0010 Araha.5892s0002 Araha.6022s0018 Araha.6226s0002 Araha.6236s0017 Araha.64658s0001 Araha.6751s0001 Araha.6997s0010 Araha.7363s0009 Araha.7612s0021 Araha.7767s0010 Araha.7834s0009 Araha.8220s0005 Araha.8237s0003 Araha.8989s0002
Araha.9156s0001 Araha.9540s0001
